Organism: Leptolyngbya iicbica LK. Proteins placed by automatic annotation (unreviewed entries).

Member: glycine hydroxymethyltransferase (EC 2.1.2.1). Genes: glyA (DYY88_08875, A0A4Q7E9D5)
  (6R)-5,10-methylene-5,6,7,8-tetrahydrofolate + glycine + H2O = (6S)-5,6,7,8-tetrahydrofolate + L-serine [RHEA:15481]
Member: methylenetetrahydrofolate reductase (NADH) (EC 1.5.1.54); methylenetetrahydrofolate reductase [NAD(P)H] (EC 1.5.1.20). Genes: DYY88_09285 (A0A4Q7E8W3)
  (6S)-5-methyl-5,6,7,8-tetrahydrofolate + NAD(+) = (6R)-5,10-methylene-5,6,7,8-tetrahydrofolate + NADH + H(+) [RHEA:19821]
Member: methylenetetrahydrofolate dehydrogenase (NADP(+)) (EC 1.5.1.5); methenyltetrahydrofolate cyclohydrolase (EC 3.5.4.9). Genes: folD (DYY88_04705, A0A4Q7EGV4)
  (6R)-5,10-methylene-5,6,7,8-tetrahydrofolate + NADP(+) = (6R)-5,10-methenyltetrahydrofolate + NADPH [RHEA:22812]
  (6R)-5,10-methenyltetrahydrofolate + H2O = (6R)-10-formyltetrahydrofolate + H(+) [RHEA:23700]

Pathway: tetrahydrofolate interconversion (one-carbon metabolism) in Leptolyngbya iicbica LK.
